Glutathione biosynthesis in Calypte anna

Class: Sulfur metabolism. Proteins placed by automatic annotation (unreviewed entries).

Sub-pathway: glutathione from L-cysteine and L-glutamate
Step 1 of 2: glutamate--cysteine ligase (EC 6.3.2.2). Genes: N300_01183 (A0A091I463)
  L-cysteine + L-glutamate + ATP = gamma-L-glutamyl-L-cysteine + ADP + phosphate + H(+) [RHEA:13285]
Step 2 of 2: glutathione synthase (EC 6.3.2.3). Genes: N300_03302 (A0A091HS23)
  gamma-L-glutamyl-L-cysteine + glycine + ATP = glutathione + ADP + phosphate + H(+) [RHEA:13557]
  gamma-L-glutamyl-(2S)-2-aminobutanoate + glycine + ATP = ophthalmate + ADP + phosphate + H(+) [RHEA:72075]

Not placed at a step:
Other members. Genes: N300_00887 (A0A091HU45)
